Pathway: Pantothenate and CoA biosynthesis - Physeter macrocephalus (sperm whale)
KEGG pathway pcad00770
Organism: Physeter macrocephalus (sperm whale) (Eukaryotes > Animals > Mammals > Artiodactyla)
Projected from a reference pathway through KEGG orthologs, so not all of it need apply to this organism.
Class: Metabolism > Metabolism of cofactors and vitamins

Coenzyme A biosynthesis, pantothenate => CoA (module M00120, complete in this genome):
(1) Pantothenate => D-4'-Phosphopantothenate. ATP + Pantothenate <=> ADP + D-4'-Phosphopantothenate (R03018, EC 2.7.1.33). Catalysed by type II pantothenate kinase: 102977352, PANK1 (102994406), PANK3 (102995917).
(2) D-4'-Phosphopantothenate => (R)-4'-Phosphopantothenoyl-L-cysteine. ATP + D-4'-Phosphopantothenate + L-Cysteine <=> AMP + Diphosphate + (R)-4'-Phosphopantothenoyl-L-cysteine (R04230, EC 6.3.2.51). Catalysed by phosphopantothenate---cysteine ligase (ATP): PPCS (102982388).
(3) (R)-4'-Phosphopantothenoyl-L-cysteine => Pantetheine 4'-phosphate. (R)-4'-Phosphopantothenoyl-L-cysteine <=> Pantetheine 4'-phosphate + CO2 (R03269, EC 4.1.1.36). Catalysed by phosphopantothenoylcysteine decarboxylase: PPCDC (102981607).
(4) Pantetheine 4'-phosphate <=> Dephospho-CoA. ATP + Pantetheine 4'-phosphate <=> Diphosphate + Dephospho-CoA (R03035, EC 2.7.7.3). Catalysed by phosphopantetheine adenylyltransferase / dephospho-CoA kinase: COASY (102974646).
(5) Dephospho-CoA => CoA. ATP + Dephospho-CoA <=> ADP + CoA (R00130, EC 2.7.1.24). Catalysed by phosphopantetheine adenylyltransferase / dephospho-CoA kinase: COASY.

Pyrimidine degradation, uracil => beta-alanine, thymine => 3-aminoisobutanoate (module M00046, complete in this genome):
(1) Uracil <=> 5,6-Dihydrouracil. 5,6-Dihydrouracil + NADP+ <=> Uracil + NADPH + H+ (R00978, EC 1.3.1.2). Catalysed by dihydropyrimidine dehydrogenase (NADP+): DPYD (102986090).
(2) 5,6-Dihydrouracil => 3-Ureidopropionate. 5,6-Dihydrouracil + H2O <=> 3-Ureidopropionate (R02269, EC 3.5.2.2). Catalysed by dihydropyrimidinase: DPYS (102975699).
(3) 3-Ureidopropionate => beta-Alanine. 3-Ureidopropionate + H2O <=> beta-Alanine + CO2 + Ammonia (R00905, EC 3.5.1.6). Catalysed by beta-ureidopropionase: UPB1 (102995536).
(4) New starting compound: Thymine => (R)-5,6-Dihydrothymine. (R)-5,6-Dihydrothymine + NADP+ <=> Thymine + NADPH + H+ (R01415, EC 1.3.1.2). Catalysed by dihydropyrimidine dehydrogenase (NADP+): DPYD.
(5) (R)-5,6-Dihydrothymine => (R)-3-Ureidoisobutyrate. (R)-5,6-Dihydrothymine + H2O <=> (R)-3-Ureidoisobutyrate (R03055, EC 3.5.2.2). Catalysed by dihydropyrimidinase: DPYS.
(6) (R)-3-Ureidoisobutyrate => (R)-3-Amino-2-methylpropanoate. (R)-3-Ureidoisobutyrate + H2O <=> (R)-3-Amino-2-methylpropanoate + CO2 + Ammonia (R04666, EC 3.5.1.6). Catalysed by beta-ureidopropionase: UPB1.

Further reactions:
* L-Valine <=> 3-Methyl-2-oxobutanoic acid. L-Valine + 2-Oxoglutarate <=> 3-Methyl-2-oxobutanoic acid + L-Glutamate (R01214, EC 2.6.1.42). Catalysed by branched-chain amino acid aminotransferase: BCAT2 (102974023), BCAT1 (102974255).
* L-Aspartate => beta-Alanine. L-Aspartate <=> beta-Alanine + CO2 (R00489, EC 4.1.1.11). Catalysed by sulfinoalanine decarboxylase / aspartate 1-decarboxylase: CSAD (102977057), GADL1 (102995393).
* 3-Aminopropanal => beta-Alanine. 3-Aminopropanal + NAD+ + H2O <=> beta-Alanine + NADH + H+ (R00904, EC 1.2.1.3). Catalysed by aldehyde dehydrogenase (NAD+): ALDH2 (102976726), ALDH3A2 (102988318), ALDH1B1 (102989672).
* Pantetheine 4'-phosphate <=> Dephospho-CoA. Dephospho-CoA + H2O <=> Pantetheine 4'-phosphate + AMP (R03036, EC 3.6.1.9). Catalysed by ectonucleotide pyrophosphatase/phosphodiesterase family member 1/3: ENPP1 (102990405), ENPP3 (102991712).
* CoA + Apo-[acyl-carrier protein] => Acyl-carrier protein + Adenosine 3',5'-bisphosphate. CoA + Apo-[acyl-carrier protein] <=> Adenosine 3',5'-bisphosphate + Acyl-carrier protein (R01625, EC 2.7.8.-). Catalysed by 4'-phosphopantetheinyl transferase: AASDHPPT (102996962).
* Pantetheine => Pantetheine 4'-phosphate. ATP + Pantetheine <=> ADP + Pantetheine 4'-phosphate (R02971, EC 2.7.1.33). Catalysed by type II pantothenate kinase: 102977352, PANK1, PANK3.
* Pantetheine => Pantothenate. Pantetheine + H2O <=> Pantothenate + Cysteamine (R02973, EC 3.5.1.92). Catalysed by pantetheine hydrolase: 102989061, VNN2 (102995508).
* N-((R)-Pantothenoyl)-L-cysteine => (R)-4'-Phosphopantothenoyl-L-cysteine. ATP + N-((R)-Pantothenoyl)-L-cysteine <=> ADP + (R)-4'-Phosphopantothenoyl-L-cysteine (R04391, EC 2.7.1.33). Catalysed by type II pantothenate kinase: 102977352, PANK1, PANK3.

Compounds on the reference map, across all species:
CoA; Pyruvate; L-Aspartate; Adenosine 3',5'-bisphosphate; L-Cysteine; beta-Alanine; Uracil; 3-Methyl-2-oxobutanoic acid; L-Valine; Acyl-carrier protein; 5,6-Dihydrouracil; (R)-Pantoate; Spermine; Pantetheine; Pantothenate; Dephospho-CoA; 2-Dehydropantoate; (R)-4-Dehydropantoate; (R)-3,3-Dimethylmalate; Pantetheine 4'-phosphate; 3-Ureidopropionate; D-4'-Phosphopantothenate; Apo-[acyl-carrier protein]; N-((R)-Pantothenoyl)-L-cysteine; (R)-2,3-Dihydroxy-3-methylbutanoate; (R)-4'-Phosphopantothenoyl-L-cysteine; 3-Aminopropanal; Pantothenol; (S)-2-Acetolactate; (R)-4-Phosphopantoate

Modules complete in this genome:
* Pyrimidine degradation, uracil => beta-alanine, thymine => 3-aminoisobutanoate (M00046)
* Coenzyme A biosynthesis, pantothenate => CoA (M00120)

Related pathways:
* Glycolysis / Gluconeogenesis; Pyrimidine metabolism; Alanine, aspartate and glutamate metabolism; Cysteine and methionine metabolism; Arginine and proline metabolism; beta-Alanine metabolism; Propanoate metabolism
